Glycolysis in Rhizophagus irregularis

Class: Carbohydrate degradation. Proteins placed by automatic annotation (unreviewed entries).

Sub-pathway: D-glyceraldehyde 3-phosphate and glycerone phosphate from D-glucose
Step 1 of 4: hexokinase (EC 2.7.1.1); glucokinase (EC 2.7.1.2). Genes: RhiirA4_391415 (A0A2I1FUP1)
  D-glucose + ATP = D-glucose 6-phosphate + ADP + H(+) [RHEA:17825]
  a D-hexose + ATP = a D-hexose 6-phosphate + ADP + H(+) [RHEA:22740]
Step 1 of 4: hexokinase (EC 2.7.1.1); glucokinase (EC 2.7.1.2). Genes: RhiirA4_71794 (A0A2I1H8F2)
  D-glucose + ATP = D-glucose 6-phosphate + ADP + H(+) [RHEA:17825]
  a D-hexose + ATP = a D-hexose 6-phosphate + ADP + H(+) [RHEA:22740]
  D-fructose + ATP = D-fructose 6-phosphate + ADP + H(+) [RHEA:16125]
Step 2 of 4: glucose-6-phosphate isomerase (EC 5.3.1.9). Genes: pgi (RhiirA4_400857, A0A2I1GEW6)
  alpha-D-glucose 6-phosphate = beta-D-fructose 6-phosphate [RHEA:11816]
Step 3 of 4: 6-phosphofructokinase (EC 2.7.1.11). Genes: RhiirA4_400216 (A0A2I1GDI6)
  beta-D-fructose 6-phosphate + ATP = beta-D-fructose 1,6-bisphosphate + ADP + H(+) [RHEA:16109]
Step 4 of 4: fructose-bisphosphate aldolase (EC 4.1.2.13). Genes: RhiirA4_403487 (A0A2I1GLJ8)
  beta-D-fructose 1,6-bisphosphate = D-glyceraldehyde 3-phosphate + dihydroxyacetone phosphate [RHEA:14729]

Sub-pathway: D-glyceraldehyde 3-phosphate from glycerone phosphate
Step 1 of 1: triose-phosphate isomerase (EC 5.3.1.1). Genes: RhiirA4_391114 (A0A2I1FU13)
  D-glyceraldehyde 3-phosphate = dihydroxyacetone phosphate [RHEA:18585]

Sub-pathway: pyruvate from D-glyceraldehyde 3-phosphate
Step 1 of 5: glyceraldehyde-3-phosphate dehydrogenase (phosphorylating) (EC 1.2.1.12); glyceraldehyde-3-phosphate dehydrogenase (NAD(P)(+)) (phosphorylating) (EC 1.2.1.59). Genes: RhiirA4_397574 (A0A2I1G7I9), RhiirA4_528583 (A0A2I1GT29)
  D-glyceraldehyde 3-phosphate + phosphate + NAD(+) = (2R)-3-phospho-glyceroyl phosphate + NADH + H(+) [RHEA:10300]
Step 3 of 5: phosphoglycerate mutase (2,3-diphosphoglycerate-dependent) (EC 5.4.2.11); phosphoglycerate mutase (2,3-diphosphoglycerate-independent) (EC 5.4.2.12). Genes: RhiirA4_6115 (A0A2I1G1J5)
  (2R)-2-phosphoglycerate = (2R)-3-phosphoglycerate [RHEA:15901]
Step 4 of 5: phosphopyruvate hydratase (EC 4.2.1.11). Genes: RhiirA4_404607 (A0A2I1GQ18)
  (2R)-2-phosphoglycerate = phosphoenolpyruvate + H2O [RHEA:10164]
Step 5 of 5: pyruvate kinase (EC 2.7.1.40). Genes: RhiirA4_346295 (A0A2I1GVZ4)
  pyruvate + ATP = phosphoenolpyruvate + ADP + H(+) [RHEA:18157]
